FMN biosynthesis in Brenneria alni

Class: Cofactor biosynthesis. Proteins placed by automatic annotation (unreviewed entries).

Sub-pathway: FMN from riboflavin (ATP route)
Step 1 of 1: riboflavin kinase (EC 2.7.1.26); FAD synthase (EC 2.7.7.2). Genes: BIY29_00585 (A0A421DTW0)
  riboflavin + ATP = FMN + ADP + H(+) [RHEA:14357]
  FMN + ATP + H(+) = FAD + diphosphate [RHEA:17237]
